Urea cycle in Proteus mirabilis AOUC 001
Subsystem of AGORA2 Proteus mirabilis AOUC 001, a genome-scale metabolic model of Proteus mirabilis AOUC 001, version 2.01. It holds 6 reactions and 7 genes.
Reactions are grouped by the subsystem they have in other AGORA2 strains.

reaction | equation | compartment | EC | gene rule | PMID
ACGS: N-acetylglutamate synthase | Acetyl-CoA + L-glutamate => N-acetyl-L-glutamate(2-) + CoA + H+ | cytoplasm | 2.3.1.1 | Proteus_mirabilis_AOUC_001__.RAST.CDS.2117 or Proteus_mirabilis_AOUC_001__.RAST.CDS.654 | -
ACODAr: Acetylornithine deacetylase, reversible | N(2)-acetyl-L-ornithine + H2O <=> Acetate + Ornithine | cytoplasm | 3.5.1.14, 3.5.1.16 | Proteus_mirabilis_AOUC_001__.RAST.CDS.3797 | -
OCBT: ornithine carbamoyltransferase | Carbamoyl phosphate + Ornithine <=> L-citrulline + H+ + phosphate | cytoplasm | 2.1.3.3 | Proteus_mirabilis_AOUC_001__.RAST.CDS.3573 | -
ORNDC: Ornithine Decarboxylase | H+ + Ornithine => CO2 + Putrescine | cytoplasm | 4.1.1.17 | Proteus_mirabilis_AOUC_001__.RAST.CDS.3013 or Proteus_mirabilis_AOUC_001__.RAST.CDS.3047 | -
AGPR: N-acetyl-g-glutamyl-phosphate reductase | 2-acetamido-5-oxopentanoate + NADP+ + phosphate <=> N-acetyl-L-gamma-glutamyl phosphate(3-) + H+ + NADPH | cytoplasm | 1.2.1.38 | Proteus_mirabilis_AOUC_001__.RAST.CDS.3796 | -
G5SADs: L-Glutamate 5-Semialdehyde Dehydratase (Spontaneous) | L-Glutamate 5-semialdehyde => 1-Pyrroline-5-carboxylate + H2O + H+ | cytoplasm | - | - | -